# Enzyme classification > EC_1 oxidoreductases > EC_1.15 oxidoreductase acting on superoxide as acceptor

Organism: Allium sativum
Source: MapMan bin assignment (PLAZA 5.0)

Genes assigned to this bin (1):
- Asa0G01428

Identifier: 50.1.14
Parent bin: Enzyme classification > EC_1 oxidoreductases
